L-tryptophan biosynthesis in Rhizobium giardinii

Class: Amino-acid biosynthesis. Proteins placed by automatic annotation (unreviewed entries).

Sub-pathway: L-tryptophan from chorismate
Step 1 of 5: anthranilate synthase (EC 4.1.3.27). Genes: GGD55_000954 (A0A7W8U7R1)
  chorismate + L-glutamine = anthranilate + pyruvate + L-glutamate + H(+) [RHEA:21732]
Step 2 of 5: anthranilate phosphoribosyltransferase (EC 2.4.2.18). Genes: trpD (GGD55_001335, A0A7W8U8D6)
  N-(5-phospho-beta-D-ribosyl)anthranilate + diphosphate = 5-phospho-alpha-D-ribose 1-diphosphate + anthranilate [RHEA:11768]
Step 3 of 5: phosphoribosylanthranilate isomerase (EC 5.3.1.24). Genes: trpF (GGD55_005973, A0A7W8XBY1)
  N-(5-phospho-beta-D-ribosyl)anthranilate = 1-(2-carboxyphenylamino)-1-deoxy-D-ribulose 5-phosphate [RHEA:21540]
Step 4 of 5: indole-3-glycerol-phosphate synthase (EC 4.1.1.48). Genes: trpC (GGD55_001336, A0A7W8U8F5)
  1-(2-carboxyphenylamino)-1-deoxy-D-ribulose 5-phosphate + H(+) = (1S,2R)-1-C-(indol-3-yl)glycerol 3-phosphate + CO2 + H2O [RHEA:23476]
Step 5 of 5: tryptophan synthase (EC 4.2.1.20). Genes: trpB (GGD55_005974, A0A7W8UH41), trpA (GGD55_005975, A0A7W8UH90)
  (1S,2R)-1-C-(indol-3-yl)glycerol 3-phosphate + L-serine = D-glyceraldehyde 3-phosphate + L-tryptophan + H2O [RHEA:10532]
